DTTP biosynthesis in Methylocystis bryophila

Class: Pyrimidine metabolism. Proteins placed by automatic annotation (unreviewed entries).

Member: thymidylate synthase (EC 2.1.1.45). Genes: thyA (B1812_02220, A0A1W6MR54)
  dUMP + (6R)-5,10-methylene-5,6,7,8-tetrahydrofolate = 7,8-dihydrofolate + dTMP [RHEA:12104]
